Organism: Chlamydomonas reinhardtii
Source: MapMan bin assignment (MapMan 3, JGI v5.5)

Regulation of transcription (1):
- CHLRE_07g335350v5 (uncharacterized protein)

MapMan bin: not assigned;RNA
Child terms with annotated genes: not assigned;RNA > regulation of transcription (1)
